7,8-dihydroneopterin triphosphate biosynthesis in Buchananella hordeovulneris

Class: Cofactor biosynthesis. Proteins placed by automatic annotation (unreviewed entries).

Sub-pathway: 7,8-dihydroneopterin triphosphate from GTP
Step 1 of 1: GTP cyclohydrolase I (EC 3.5.4.16). Genes: folE (BSZ40_00510, A0A1Q5PYE8)
  GTP + H2O = 7,8-dihydroneopterin 3'-triphosphate + formate + H(+) [RHEA:17473]
